A KEGG organism pathway
Organism: Aristolochia californica (Eukaryotes > Plants > other Core angiosperms > Birthwort family)
Derived from the reference map by orthology, which does not show that the pathway is active here.
Only part of this genome's gene assignments is listed here.

Reactions
L-Cysteate => Taurine. L-Cysteate <=> Taurine + CO2 (R01682, EC 4.1.1.15). Catalysed by glutamate decarboxylase: 137955596.
3-Sulfino-L-alanine => Hypotaurine. 3-Sulfino-L-alanine <=> Hypotaurine + CO2 (R02466, EC 4.1.1.15). Catalysed by glutamate decarboxylase: 137955596.

Name of this pathway: Taurine and hypotaurine metabolism - Aristolochia californica
KEGG pathway acak00430
Class: Metabolism > Metabolism of other amino acids
